XMP biosynthesis via de novo pathway in Izhakiella capsodis

Class: Purine metabolism. Proteins placed by automatic annotation (unreviewed entries).

Sub-pathway: XMP from IMP
Step 1 of 1: IMP dehydrogenase (EC 1.1.1.205). Genes: guaB (SAMN05216516_102466, A0A1I4WGJ2)
  IMP + NAD(+) + H2O = XMP + NADH + H(+) [RHEA:11708]
